# DNA replication - Asterias amurensis (Northern Pacific seastar)
KEGG pathway aamu03030
Organism: Asterias amurensis (Northern Pacific seastar) (Eukaryotes > Animals > other Deuterostomes > Echinoderms)
Derived from the reference map by orthology, which does not show that the pathway is active here.
Only part of this genome's gene assignments is listed here.
Class: Genetic Information Processing > Replication and repair

[Genes]
* 139938382: DNA replication licensing factor MCM5 [K02209; EC 5.6.2.3]
* 139945339: DNA replication licensing factor MCM7 [K02210; EC 5.6.2.3]
* 139935056: DNA replication licensing factor MCM4 [K02212; EC 5.6.2.3]
* 139945023: DNA polymerase alpha subunit A [K02320; EC 2.7.7.7]
* 139937384: DNA polymerase alpha subunit B [K02321]
* 139951313: DNA polymerase epsilon subunit 1 [K02324; EC 2.7.7.7]
* 139945034: DNA polymerase epsilon subunit 2 [K02325; EC 2.7.7.7]
* 139947982: DNA polymerase epsilon subunit 3 [K02326; EC 2.7.7.7]
* 139953851: DNA polymerase delta subunit 1 [K02327; EC 2.7.7.7]
* 139943936: DNA polymerase delta subunit 2 [K02328]
* 139954589: DNA replication licensing factor MCM2 [K02540; EC 5.6.2.3]
* 139949813: DNA replication licensing factor MCM3 [K02541; EC 5.6.2.3]
* 139937019: DNA replication licensing factor MCM6 [K02542; EC 5.6.2.3]
* 139939552: DNA primase small subunit [K02684; EC 2.7.7.102]
* 139939687: single-strand DNA-binding protein [K03111]
* 139952103: ribonuclease HI [K03469; EC 3.1.26.4]
* 139945299: DNA polymerase delta subunit 3 [K03504]
* 139938745: DNA polymerase delta subunit 4 [K03505]
* 139946056: DNA polymerase epsilon subunit 4 [K03506; EC 2.7.7.7]
* 139934954: flap endonuclease-1 [K04799; EC 3.1.-.-]
* 139953280: proliferating cell nuclear antigen [K04802]
* 139938252: replication factor A1 [K07466]
* 139952129: replication factor A2 [K10739]
* 139948749: replication factor A3 [K10740]
* 139940121: DNA replication ATP-dependent helicase/nuclease Dna2 [K10742; EC 5.6.2.3, 3.1.-.-]
* 139940701: ribonuclease H2 subunit A [K10743; EC 3.1.26.4]
* 139945449: ribonuclease H2 subunit B [K10744]
* 139946750: ribonuclease H2 subunit C [K10745]
* 139944693: DNA ligase 1 [K10747; EC 6.5.1.1, 6.5.1.6, 6.5.1.7]
* 139949734: replication factor C subunit 1 [K10754]
* 139938567: replication factor C subunit 2-like [K10755]
* 139935679: replication factor C subunit 3-like [K10756]
